UMP biosynthesis via salvage pathway in Callorhinus ursinus

Class: Pyrimidine metabolism. Proteins placed by automatic annotation (unreviewed entries).

Sub-pathway: UMP from uridine
Step 1 of 1: uridine/cytidine kinase (EC 2.7.1.48). Genes: UCKL1 (A0A3Q7NGI7), UCK1 (A0A3Q7QE49)
  uridine + ATP = UMP + ADP + H(+) [RHEA:16825]
  cytidine + ATP = CMP + ADP + H(+) [RHEA:24674]
Step 1 of 1: uridine/cytidine kinase (EC 2.7.1.48). Genes: UCKL1 (A0A3Q7NGJ2), UCK1 (A0A3Q7QEB8), UCK2 (A0A3Q7S325)
  cytidine + ATP = CMP + ADP + H(+) [RHEA:24674]
  uridine + ATP = UMP + ADP + H(+) [RHEA:16825]

Sub-pathway: uracil from uridine (phosphorylase route)
Step 1 of 1: uridine phosphorylase (EC 2.4.2.3); pyrimidine-nucleoside phosphorylase (EC 2.4.2.2). Genes: UPP1 (A0A3Q7MP20)
  uridine + phosphate = alpha-D-ribose 1-phosphate + uracil [RHEA:24388]
